Mycolic acid biosynthesis - Planococcus halotolerans
KEGG pathway play00074
Organism: Planococcus halotolerans (Prokaryotes > Bacteria > Bacilli > Planococcus)
Genes are placed on KEGG's reference pathway by orthology. The organism may not use every step.
Only part of this genome's gene assignments is listed here.
Class: Metabolism > Lipid metabolism

Mycolic acids are alpha-alkyl, beta-hydroxy long-chain fatty acids, which are essential components of the cell walls of mycobacteria and related bacteria such as Nocardia and Rhodococcus. The structures of mycolic acids are composed of a meromycolic chain and an alpha-branch. Functional groups and carbon chain lengths vary depending on the genus, species and strain levels of bacteria. Corynebacteria also synthesize mycolic acids, called corynomycolic acids, which are shorter and less modified than mycobacterial mycolic acids. In mycobacteria, the biosynthetic pathway starts with de novo synthesis and elongation of fatty acids by FAS I and FAS II, respectively. FAS II products undergo further elongation, desaturation and modification to produce meromycolic acids, while carboxylation of very-long-chain acyl-CoA further elongated by FAS I yields carboxyacyl-CoA (alpha-branch). Mycolic beta-ketoester formed by condensation of the activated meromycolic chain and the carboxylated acyl chain, upon reduction, leads to the mature mycolate, TMM (trehalose monomycolate). Mycolyltransferase (Ag85) then catalyzes the transfer of a mycolate from TMM to the cell wall arabinogalactan and to other TMMs to form mAGP and TDM (trehalose dimycolate), respectively.

Reactions
- Malonyl-CoA + Acyl-carrier protein => Malonyl-[acyl-carrier protein]. Malonyl-CoA + Acyl-carrier protein <=> CoA + Malonyl-[acyl-carrier protein] (R01626, EC 2.3.1.39). Catalysed by [acyl-carrier-protein] S-malonyltransferase: fabD (DNR44_010410).
- Apo-[acyl-carrier protein] => Acyl-carrier protein. CoA + Apo-[acyl-carrier protein] <=> Adenosine 3',5'-bisphosphate + Acyl-carrier protein (R01625, EC 2.7.8.7). Catalysed by holo-[acyl-carrier protein] synthase: acpS (DNR44_000780).
